Lipoprotein biosynthesis (signal peptide cleavage) in Mannheimia granulomatis

Class: Protein modification. Proteins placed by automatic annotation (unreviewed entries).

Other members. Genes: lspA (AK33_05975, A0A011MIF2)
